Pathway: Benzoate degradation - Mammaliicoccus stepanovicii
KEGG pathway sste00362
Organism: Mammaliicoccus stepanovicii (Prokaryotes > Bacteria > Bacilli > Mammaliicoccus)
The steps and any description are KEGG's general ones. This genome's genes are matched to them by orthology.
Class: Metabolism > Xenobiotics biodegradation and metabolism

[Reactions]
* 2-Oxo-2,3-dihydrofuran-5-acetate => 3-Oxoadipate. 2-Oxo-2,3-dihydrofuran-5-acetate + H2O <=> 3-Oxoadipate (R02991, EC 3.1.1.24). Catalysed by 3-oxoadipate enol-lactonase: pip (SAMEA4384403_2267).
* Catechol => 2-Hydroxymuconate semialdehyde. Catechol + Oxygen <=> 2-Hydroxymuconate semialdehyde (R00816, EC 1.13.11.2). Catalysed by catechol 2,3-dioxygenase: catE (SAMEA4384403_0374).
* 2-Hydroxymuconate <=> gamma-Oxalocrotonate (R03966, EC 5.3.2.6). Catalysed by 4-oxalocrotonate tautomerase: SAMEA4384403_1417.
* 3-Oxoadipyl-CoA => Succinyl-CoA + Acetyl-CoA. Succinyl-CoA + Acetyl-CoA <=> CoA + 3-Oxoadipyl-CoA (R00829, EC 2.3.1.16). Catalysed by acetyl-CoA acyltransferase: thlA (SAMEA4384403_0206).
* 3-Hydroxypimeloyl-CoA => 3-Oxopimeloyl-CoA. 3-Hydroxypimeloyl-CoA + NAD+ <=> 3-Oxopimeloyl-CoA + NADH + H+ (R05305, EC 1.1.1.35). Catalysed by 3-hydroxyacyl-CoA dehydrogenase: SAMEA4384403_0205.
* 3-Oxopimeloyl-CoA => Glutaryl-CoA. 3-Oxopimeloyl-CoA + CoA <=> Glutaryl-CoA + Acetyl-CoA (R05586, EC 2.3.1.16). Catalysed by acetyl-CoA acyltransferase: thlA.
* Glutaryl-CoA => Crotonoyl-CoA. Glutaryl-CoA + Electron-transferring flavoprotein <=> Crotonoyl-CoA + Reduced electron-transferring flavoprotein + CO2 (R02488, EC 1.3.8.6). Catalysed by glutaryl-CoA dehydrogenase: SAMEA4384403_0204.
* Crotonoyl-CoA => (S)-3-Hydroxybutanoyl-CoA. (S)-3-Hydroxybutanoyl-CoA <=> Crotonoyl-CoA + H2O (R03026, EC 4.2.1.17). Catalysed by enoyl-CoA hydratase: menB_1 (SAMEA4384403_1679).
* Acetoacetyl-CoA => Acetyl-CoA. 2 Acetyl-CoA <=> CoA + Acetoacetyl-CoA (R00238, EC 2.3.1.16). Catalysed by acetyl-CoA acyltransferase: thlA.
* 3-Sulfocatechol => 2-Hydroxymuconate. 3-Sulfocatechol + Oxygen + H2O <=> 2-Hydroxymuconate + Sulfite (R07795, EC 1.13.11.2). Catalysed by catechol 2,3-dioxygenase: catE.
